Pyridoxal 5'-phosphate biosynthesis in Bifidobacterium ramosum

Class: Cofactor biosynthesis. Proteins placed by automatic annotation (unreviewed entries).

Member: pyridoxal 5'-phosphate synthase (glutamine hydrolyzing) (EC 4.3.3.6). Genes: pdxS (DSM100688_0041, A0A6L4X397)
  aldehydo-D-ribose 5-phosphate + D-glyceraldehyde 3-phosphate + L-glutamine = pyridoxal 5'-phosphate + L-glutamate + phosphate + 3 H2O + H(+) [RHEA:31507]
Member: pyridoxal 5'-phosphate synthase (glutamine hydrolyzing) (EC 4.3.3.6); glutaminase (EC 3.5.1.2). Genes: pdxT (DSM100688_0042, A0A6L4X2H1)
  aldehydo-D-ribose 5-phosphate + D-glyceraldehyde 3-phosphate + L-glutamine = pyridoxal 5'-phosphate + L-glutamate + phosphate + 3 H2O + H(+) [RHEA:31507]
  L-glutamine + H2O = L-glutamate + NH4(+) [RHEA:15889]
